Ubiquinone biosynthesis in Oryza meridionalis

Class: Cofactor biosynthesis. Proteins placed by automatic annotation (unreviewed entries).

Member: 3-demethylubiquinol 3-O-methyltransferase (EC 2.1.1.64); polyprenyldihydroxybenzoate methyltransferase (EC 2.1.1.114). Genes: COQ3 (A0A0E0DX28)
  a 3-demethylubiquinol + S-adenosyl-L-methionine = a ubiquinol + S-adenosyl-L-homocysteine + H(+) [RHEA:44380]
  a 3-demethylubiquinone + S-adenosyl-L-methionine = a ubiquinone + S-adenosyl-L-homocysteine [RHEA:81215]
  a 3,4-dihydroxy-5-(all-trans-polyprenyl)benzoate + S-adenosyl-L-methionine = a 4-hydroxy-3-methoxy-5-(all-trans-polyprenyl)benzoate + S-adenosyl-L-homocysteine + H(+) [RHEA:44452]
Member: 4-hydroxybenzoate polyprenyltransferase (EC 2.5.1.39). Genes: OMERI06G20640 (A0A0E0E3I6), OMERI08G11490 (A0A0E0EL90)
  an all-trans-polyprenyl diphosphate + 4-hydroxybenzoate = a 4-hydroxy-3-(all-trans-polyprenyl)benzoate + diphosphate [RHEA:44504]
Member: 4-hydroxy-3-methoxy-5-polyprenylbenzoate decarboxylase (EC 4.1.1.130). Genes: OMERI04G24770 (A0A0E0DK29)
  a 4-hydroxy-3-methoxy-5-(all-trans-polyprenyl)benzoate + H(+) = a 2-methoxy-6-(all-trans-polyprenyl)phenol + CO2 [RHEA:81179]
Member: 4-hydroxy-3-polyprenylbenzoate 5-hydroxylase (EC 1.14.15.45); 2-methoxy-6-polyprenylphenol 4-hydroxylase (EC 1.14.15.46). Genes: COQ6 (A0A0E0D9B5)
  a 4-hydroxy-3-(all-trans-polyprenyl)benzoate + 2 reduced [2Fe-2S]-[ferredoxin] + O2 + 2 H(+) = a 3,4-dihydroxy-5-(all-trans-polyprenyl)benzoate + 2 oxidized [2Fe-2S]-[ferredoxin] + H2O [RHEA:81195]
  a 2-methoxy-6-(all-trans-polyprenyl)phenol + 2 reduced [2Fe-2S]-[ferredoxin] + O2 + 2 H(+) = a 2-methoxy-6-(all-trans-polyprenyl)benzene-1,4-diol + 2 oxidized [2Fe-2S]-[ferredoxin] + H2O [RHEA:81183]
Other members. Genes: OMERI03G19020 (A0A0E0D1X1)
